L-lysine biosynthesis via DAP pathway in Kitasatospora xanthocidica

Class: Amino-acid biosynthesis. Proteins placed by automatic annotation (unreviewed entries).

Sub-pathway: (S)-tetrahydrodipicolinate from L-aspartate
Step 1 of 4: aspartate kinase (EC 2.7.2.4). Genes: DR950_23990 (A0A372ZX03)
  L-aspartate + ATP = 4-phospho-L-aspartate + ADP [RHEA:23776]
Step 2 of 4: aspartate-semialdehyde dehydrogenase (EC 1.2.1.11). Genes: asd (DR950_16015, A0A372ZT90)
  L-aspartate 4-semialdehyde + phosphate + NADP(+) = 4-phospho-L-aspartate + NADPH + H(+) [RHEA:24284]
Step 3 of 4: 4-hydroxy-tetrahydrodipicolinate synthase (EC 4.3.3.7). Genes: dapA (DR950_19420, A0A372ZUU6)
  L-aspartate 4-semialdehyde + pyruvate = (2S,4S)-4-hydroxy-2,3,4,5-tetrahydrodipicolinate + H2O + H(+) [RHEA:34171]
Step 4 of 4: 4-hydroxy-tetrahydrodipicolinate reductase (EC 1.17.1.8). Genes: dapB (DR950_19435, A0A372ZV91)
  (S)-2,3,4,5-tetrahydrodipicolinate + NAD(+) + H2O = (2S,4S)-4-hydroxy-2,3,4,5-tetrahydrodipicolinate + NADH + H(+) [RHEA:35323]
  (S)-2,3,4,5-tetrahydrodipicolinate + NADP(+) + H2O = (2S,4S)-4-hydroxy-2,3,4,5-tetrahydrodipicolinate + NADPH + H(+) [RHEA:35331]

Sub-pathway: LL-2,6-diaminopimelate from (S)-tetrahydrodipicolinate (succinylase route)
Step 1 of 3: 2,3,4,5-tetrahydropyridine-2,6-dicarboxylate N-succinyltransferase (EC 2.3.1.117). Genes: dapD (DR950_19280, A0A372ZWN8)
  (S)-2,3,4,5-tetrahydrodipicolinate + succinyl-CoA + H2O = (S)-2-succinylamino-6-oxoheptanedioate + CoA [RHEA:17325]

Sub-pathway: DL-2,6-diaminopimelate from LL-2,6-diaminopimelate
Step 1 of 1: diaminopimelate epimerase (EC 5.1.1.7). Genes: dapF (DR950_30985, A0A373A1E7)
  (2S,6S)-2,6-diaminopimelate = meso-2,6-diaminopimelate [RHEA:15393]

Sub-pathway: L-lysine from DL-2,6-diaminopimelate
Step 1 of 1: diaminopimelate decarboxylase (EC 4.1.1.20). Genes: lysA (DR950_40030, A0A372ZI69), lysA (DR950_12240, A0A372ZRC2), lysA (DR950_29645, A0A372ZZX9)
  meso-2,6-diaminopimelate + H(+) = L-lysine + CO2 [RHEA:15101]
